Tricarboxylic acid cycle in Actinobacillus ureae ATCC 25976

Class: Carbohydrate metabolism. Proteins placed by automatic annotation (unreviewed entries).

Sub-pathway: (S)-malate from fumarate
Step 1 of 1: fumarate hydratase (EC 4.2.1.2). Genes: fumC (HMPREF0027_2375, E8KKK8)
  (S)-malate = fumarate + H2O [RHEA:12460]

Sub-pathway: oxaloacetate from (S)-malate (quinone route)
Step 1 of 1: malate dehydrogenase (quinone) (EC 1.1.5.4). Genes: mqo (HMPREF0027_0261, E8KEJ4)
  (S)-malate + a quinone = a quinol + oxaloacetate [RHEA:46012]

Sub-pathway: succinate from succinyl-CoA (ligase route)
Step 1 of 1: succinate--CoA ligase (ADP-forming) (EC 6.2.1.5); succinate--CoA ligase (GDP-forming) (EC 6.2.1.4). Genes: sucC (HMPREF0027_0886, E8KGB9), sucD (HMPREF0027_0887, E8KGC0)
  succinate + ATP + CoA = succinyl-CoA + ADP + phosphate [RHEA:17661]
  GTP + succinate + CoA = succinyl-CoA + GDP + phosphate [RHEA:22120]
